L-asparagine biosynthesis in Vallitalea pronyensis

Class: Amino-acid biosynthesis. Proteins placed by automatic annotation (unreviewed entries).

Sub-pathway: L-asparagine from L-aspartate (ammonia route)
Step 1 of 1: aspartate--ammonia ligase (EC 6.3.1.1). Genes: asnA (HZI73_24165, A0A8J8MP82)
  L-aspartate + NH4(+) + ATP = L-asparagine + AMP + diphosphate + H(+) [RHEA:11372]
